Pathway: Mismatch repair - Mycolicibacterium thermoresistibile
KEGG pathway mthn03430
Organism: Mycolicibacterium thermoresistibile (Prokaryotes > Bacteria > Actinomycetota > Mycolicibacterium)
Derived from the reference map by orthology, which does not show that the pathway is active here.
Class: Genetic Information Processing > Replication and repair

Genes
- pcrA_2 (4412656_01248): UvrD/REP helicase [K03657; EC 5.6.2.4]
- pcrA_3 (4412656_01252): DNA/RNA helicase, superfamily I [K03657; EC 5.6.2.4]
- pcrA_4 (4412656_03780): ATP-dependent DNA helicase PcrA [K03657; EC 5.6.2.4]
- xseA (4412656_03535): exodeoxyribonuclease VII large subunit [K03601; EC 3.1.11.6]
- xseB (4412656_03536): Exodeoxyribonuclease VII small subunit [K03602; EC 3.1.11.6]
- ssb_1 (4412656_02944): single-stranded DNA-binding protein [K03111]
- ssb_2 (4412656_04685): single-stranded DNA-binding protein [K03111]
- dnaE_2 (4412656_01998): DNA-directed DNA polymerase III PolC [K02337; EC 2.7.7.7]
- dnaN (4412656_00002): DNA polymerase III subunit beta [K02338; EC 2.7.7.7]
- dnaX_2 (4412656_04329): DNA polymerase III subunits gamma and tau [K02343; EC 2.7.7.7]
- 4412656_02836: DNA polymerase III subunit delta [K02340; EC 2.7.7.7]
- dnaX_1 (4412656_04240): DNA polymerase III, delta'' subunit [K02341; EC 2.7.7.7]
- polC (4412656_01852): exonuclease, DNA polymerase III, epsilon subunit family [K02342; EC 2.7.7.7]
- dnaQ (4412656_04320): DNA polymerase III subunit epsilon [K02342; EC 2.7.7.7]
- ligA (4412656_01524): NAD-dependent DNA ligase [K01972; EC 6.5.1.2]
